Organism: Methanolobus tindarius DSM 2278. Proteins placed by automatic annotation (unreviewed entries).

Sub-pathway: isocitrate from oxaloacetate
Step 1 of 2: citrate synthase (unknown stereospecificity) (EC 2.3.3.16); citrate (Si)-synthase (EC 2.3.3.1). Genes: MettiDRAFT_0171 (W9DTL7)
  oxaloacetate + acetyl-CoA + H2O = citrate + CoA + H(+) [RHEA:16845]

Pathway: tricarboxylic acid cycle (carbohydrate metabolism) in Methanolobus tindarius DSM 2278.
